A KEGG organism pathway
Organism: Lachnoanaerobaculum umeaense (Prokaryotes > Bacteria > Clostridia > Lachnoanaerobaculum)
Genes are placed on KEGG's reference pathway by orthology. The organism may not use every step.

## Reactions
- Acetoacetyl-CoA => Acetyl-CoA. 2 Acetyl-CoA <=> CoA + Acetoacetyl-CoA (R00238, EC 2.3.1.9). Catalysed by acetyl-CoA C-acetyltransferase: D4A81_11730.
- L-Lysine <=> (3S)-3,6-Diaminohexanoate (R00461, EC 5.4.3.2). Catalysed by lysine 2,3-aminomutase: ablA (D4A81_03625).
- (3S)-3,6-Diaminohexanoate <=> (3S,5S)-3,5-Diaminohexanoate (R03275, EC 5.4.3.3). Catalysed by beta-lysine 5,6-aminomutase alpha subunit: D4A81_03630; beta-lysine 5,6-aminomutase beta subunit: D4A81_03635.
- (3S,5S)-3,5-Diaminohexanoate <=> (S)-5-Amino-3-oxohexanoic acid. (3S,5S)-3,5-Diaminohexanoate + H2O + NAD+ <=> (S)-5-Amino-3-oxohexanoic acid + Ammonia + NADH + H+ (R03349, EC 1.4.1.11). Catalysed by L-erythro-3,5-diaminohexanoate dehydrogenase: D4A81_03620.
- (S)-5-Amino-3-oxohexanoic acid => Acetoacetate + L-3-Aminobutyryl-CoA. (S)-5-Amino-3-oxohexanoic acid + Acetyl-CoA <=> L-3-Aminobutyryl-CoA + Acetoacetate (R10564, EC 2.3.1.247). Catalysed by 3-keto-5-aminohexanoate cleavage enzyme: D4A81_03615.
- L-3-Aminobutyryl-CoA => Crotonoyl-CoA. L-3-Aminobutyryl-CoA <=> Crotonoyl-CoA + Ammonia (R03030, EC 4.3.1.14). Catalysed by 3-aminobutyryl-CoA ammonia-lyase: D4A81_03610.
- Acetoacetate + Butanoyl-CoA => Acetoacetyl-CoA. Butanoyl-CoA + Acetoacetate <=> Butanoic acid + Acetoacetyl-CoA (R01365, EC 2.8.3.9). Catalysed by acetate CoA/acetoacetate CoA-transferase alpha subunit: D4A81_11735; acetate CoA/acetoacetate CoA-transferase beta subunit: D4A81_11740.
- D-Lysine <=> (2R,5S)-2,5-Diaminohexanoate (R02852, EC 5.4.3.3). Catalysed by beta-lysine 5,6-aminomutase alpha subunit: D4A81_03630; beta-lysine 5,6-aminomutase beta subunit: D4A81_03635.
- 4-Trimethylammoniobutanal => 4-Trimethylammoniobutanoate. 4-Trimethylammoniobutanal + NAD+ + H2O <=> 4-Trimethylammoniobutanoate + NADH + H+ (R03283, EC 1.2.1.3). Catalysed by aldehyde dehydrogenase (NAD+): D4A81_01870, D4A81_05130.

The pathway described above: Lysine degradation - Lachnoanaerobaculum umeaense
KEGG pathway lua00310
Class: Metabolism > Amino acid metabolism
